Organism: Cenchrus purpureus
Source: MapMan bin assignment (PLAZA 5.0)

Genes assigned to this bin (4):
GWHGAORA029268, GWHGAORA057201, GWHGAORA057202, GWHGAORA029266

MapMan bin: Carbohydrate metabolism > nucleotide sugar biosynthesis > GDP-L-fucose biosynthesis > de novo biosynthesis > GDP-L-fucose synthase
Identifier: 3.13.2.1.2
Parent bin: Carbohydrate metabolism > nucleotide sugar biosynthesis > GDP-L-fucose biosynthesis > de novo biosynthesis
